Organism: arsenite-oxidising bacterium NT-25, genome GCA_902502875.2 (Alphaproteobacteria); 10 of 14 orthologous groups of one pathway present.

- GlnS, Glutamyl-tRNA synthetase (COG0008; EC 6.1.1.17): RNT25_03164 (CAD6616614.1, 484 aa), RNT25_03692 (CAD6618705.1, 293 aa)
  tRNA(Glu) + L-glutamate + ATP = L-glutamyl-tRNA(Glu) + AMP + diphosphate
- HemB, Delta-aminolevulinic acid dehydratase (porphobilinogen synthase) (COG0113; EC 4.2.1.24): RNT25_01565 (CAD6604341.1, 337 aa)
  2 5-aminolevulinate = porphobilinogen + 2 H2O + H(+)
- HemC, Porphobilinogen deaminase (COG0181; EC 2.5.1.61): RNT25_03790 (CAD6619294.1, 309 aa)
  4 porphobilinogen + H2O = hydroxymethylbilane + 4 NH4(+)
- HemD, Uroporphyrinogen-III synthase (COG1587; EC 4.2.1.75): RNT25_03791 (CAD6619301.1, 239 aa)
  hydroxymethylbilane = uroporphyrinogen III + H2O
- HemE, Uroporphyrinogen-III decarboxylase (COG0407; EC 4.1.1.37): RNT25_04107 (CAD6620948.1, 344 aa)
  uroporphyrinogen III + 4 H(+) = coproporphyrinogen III + 4 CO2
- HemF, Coproporphyrinogen III oxidase, oxygen-dependent (COG0408; EC 1.3.3.3): RNT25_02698 (CAD6614650.1, 304 aa)
  coproporphyrinogen III + O2 + 2 H(+) = protoporphyrinogen IX + 2 CO2 + 2 H2O
- HemN, Coproporphyrinogen III oxidase, SAM-dependent (COG0635; EC 1.3.98.3): RNT25_00414 (CAD6596915.1, 394 aa), RNT25_03929 (CAD6620321.1, 450 aa)
  coproporphyrinogen III + 2 S-adenosyl-L-methionine = protoporphyrinogen IX + 2 5'-deoxyadenosine + 2 L-methionine + 2 CO2
- HemJ, Protoporphyrinogen oxidase HemJ (COG1981; EC 1.3.99.-): RNT25_02063 (CAD6607891.1, 136 aa), RNT25_03968 (CAD6620531.1, 166 aa), RNT25_04106 (CAD6620947.1, 181 aa)
- HemH, Protoheme ferro-lyase (ferrochelatase) (COG0276; EC 4.99.1.1): RNT25_03067 (CAD6616224.1, 344 aa)
- CysG2, Siroheme synthase (precorrin-2 oxidase/ferrochelatase domain) (COG1648; EC 1.3.1.76): RNT25_02016 (CAD6607377.1, 478 aa), RNT25_03519 (CAD6618027.1, 499 aa)
  precorrin-2 + NAD(+) = sirohydrochlorin + NADH + 2 H(+)
Not found in this genome: HemA (COG0373), HemL (COG0001), FldA (COG0716), HemY (COG1232)

Pathway or system: Heme biosynthesis.
